# development > unspecified;protein > degradation > ubiquitin > ubiquitin;protein > degradation > ubiquitin;protein > synthesis > ribosomal protein

Organism: Chlamydomonas reinhardtii
Source: MapMan bin assignment (MapMan 3, JGI v5.5)

development > unspecified;protein > degradation > ubiquitin > ubiquitin;protein > degradation > ubiquitin;protein > synthesis > ribosomal protein > eukaryotic (1):
CHLRE_08g382689v5

Parent bin: development > unspecified;protein > degradation > ubiquitin > ubiquitin;protein > degradation > ubiquitin;protein > synthesis
Child terms with annotated genes: development > unspecified;protein > degradation > ubiquitin > ubiquitin;protein > degradation > ubiquitin;protein > synthesis > ribosomal protein > eukaryotic (1)
